spermine and spermidine degradation I

Organism: Oryza nivara
Source: OnivaraCyc enzyme list, placed on PMN pathways by enzyme name (computationally predicted pathway/genome database)

Reaction steps:
1. acetyl-CoA + spermine => N1-acetylspermine + coenzyme A + H+ (EC 2.3.1.57; RXN-9939)
   no enzyme is linked to this step in the database
2. N1-acetylspermine + dioxygen + H2O => spermidine + 3-acetamidopropanal + hydrogen peroxide (EC 1.5.3.13; RXN-9940)
   enzyme: N1-acetylspermine oxidase, encoded by ONIVA10G07070, ONIVA10G07090, ONIVA09G06900, ONIVA09G06920, ONIVA09G06940, ONIVA03G06520
3. spermine + dioxygen + H2O => spermidine + 3-aminopropanal + hydrogen peroxide (EC 1.5.3.17, 1.5.3.16; RXN-9015)
   enzyme: spermine oxidase, encoded by ONIVA02G28370, ONIVA01G32320, ONIVA04G27630, ONIVA04G27640, ONIVA04G24800, ONIVA10G18410, ONIVA04G20030, ONIVA10G07070, ONIVA10G07090, ONIVA09G06900, ONIVA09G06920, ONIVA09G06940, ONIVA08G02750, ONIVA03G06520, ONIVA02G35120
4. acetyl-CoA + spermidine => N1-acetylspermidine + H+ + coenzyme A (EC 2.3.1.57; SPERMACTRAN-RXN)
   enzyme: diamine N-acetyltransferase, encoded by ONIVA03G38490, ONIVA03G38500
   follows step 2
5. N1-acetylspermidine + dioxygen + H2O => putrescine + 3-acetamidopropanal + hydrogen peroxide (EC 1.5.3.13, 1.5.3.17; RXN-12091)
   enzyme: N1-acetylspermidine oxidase, encoded by ONIVA02G28370, ONIVA01G32320, ONIVA04G27630, ONIVA04G27640, ONIVA04G24800, ONIVA10G18410, ONIVA04G20030, ONIVA08G02750, ONIVA02G35120

Genes (17): ONIVA10G07070, ONIVA10G07090, ONIVA09G06900, ONIVA09G06920, ONIVA09G06940, ONIVA03G06520, ONIVA02G28370, ONIVA01G32320, ONIVA04G27630, ONIVA04G27640, ONIVA04G24800, ONIVA10G18410, ONIVA04G20030, ONIVA08G02750, ONIVA02G35120, ONIVA03G38490, ONIVA03G38500

Identifier: PWY-6117
Synonyms: polyamine degradation I
Pathway class: Spermine and Spermidine Degradation
Expected taxonomic range: Opisthokonta; Apicomplexa
References: PMID 13678416, 16756494, 15221502, 17371265

Summary (from the reference record of this pathway):
General Background Polyamines such as spermine and spermidine are required for normal cellular function through their interaction with cellular macromolecules. They are critical regulators of cell growth, differentiation and death. Their metabolism is complex and many mechanisms regulate their levels to maintain polyamine homeostasis, including transcriptional, translational and post-translational regulation. Polyamine research has been of particular interest in the development of drugs to treat parasitic infections and cancer. Polyamines are found in all forms of life with the exception of the Methanobacteriales and Halobacteriales orders of archaea. In eukaryotic cells, the three polyamines spermine, spermidine and putrescine are biosynthesized from L-arginine (via L-ornithine) and L-methionine (see pathways spermine biosynthesis, spermidine biosynthesis I and putrescine biosynthesis III). Their degradation has been described as a retroconversion (or counter-conversion) of the biosynthetic process. Reviewed in [PMID 13678416] and [PMID 16756494]. Also see putrescine degradation III. About This Pathway In mammalian cells, the main mechanism for spermine and spermidine degradation involves the use of acetyl-CoA to convert them to N1-acetylated derivatives in the cytosol (a rate-limiting, or regulatory step) controlled by the inducible enzyme spermidine/spermine N1-acetyltransferase. This is followed by oxidation of the N1-acetylated derivatives in perosxisomes by a peroxisomal polyamine oxidase that has a preference for acetylated substrates. In addition, a cytosolic spermine oxidase degrades spermine to spermidine. The 3-aminopropanal formed in this reaction is an intermediate in β-alanine biosynthesis (see β-alanine biosynthesis I and β-alanine biosynthesis). The metabolic fate of 3-acetamidopropanal is unclear, although it may be metabolized within peroxisomes by aldehyde and alcohol dehydrogenases and may give rise to β-alanine via EC 3.5.1.21 (reviewed in [PMID 15221502]). Hydrogen peroxide may be degraded by peroxisomal catalase. In addition to their retroconversion to spermidine or putrescine, the N1-acetylated derivatives are also be exported from normal cells into the extracellular environment, as is putrescine. However, they are found in high concentration inside cancer cells, which links altered polyamine metabolism with carcinogenesis. This is an active field of research. The direct conversion of spermine to spermidine without acetylation, via spermine oxidase, is a more recent discovery and its significance to polyamine metabolism is under investigation. Reviewed in [PMID 13678416, 16756494] and [PMID 17371265].
